A KEGG organism pathway
Organism: Devosia algicola (Prokaryotes > Bacteria > Alphaproteobacteria > Devosia)
The steps and any description are KEGG's general ones. This genome's genes are matched to them by orthology.

## Reactions
* Succinate semialdehyde => Succinate. Succinate semialdehyde + NAD+ + H2O <=> Succinate + NADH + H+ (R00713, EC 1.2.1.16). Catalysed by succinate-semialdehyde dehydrogenase / glutarate-semialdehyde dehydrogenase: PSQ19_07980.
* Succinate semialdehyde => Succinate. Succinate semialdehyde + NADP+ + H2O <=> Succinate + NADPH + H+ (R00714, EC 1.2.1.16, 1.2.1.79). Catalysed by succinate-semialdehyde dehydrogenase / glutarate-semialdehyde dehydrogenase: PSQ19_07980.
* L-Glutamate => L-Glutamine. ATP + L-Glutamate + Ammonia <=> ADP + Orthophosphate + L-Glutamine (R00253, EC 6.3.1.2). Catalysed by glutamine synthetase: PSQ19_15535.
* L-Glutamine => Ammonia + L-Glutamate. L-Glutamine + H2O <=> L-Glutamate + Ammonia (R00256, EC 3.5.1.2, 6.3.5.5). Catalysed by carbamoyl-phosphate synthase large subunit: PSQ19_17240; carbamoyl-phosphate synthase small subunit: carA (PSQ19_08235); phosphoribosylformylglycinamidine synthase subunit PurQ / glutaminase: purQ (PSQ19_06545).
* L-Glutamine => Carbamoyl phosphate. 2 ATP + L-Glutamine + HCO3- + H2O <=> 2 ADP + Orthophosphate + L-Glutamate + Carbamoyl phosphate (R00575, EC 6.3.5.5). Catalysed by carbamoyl-phosphate synthase large subunit: PSQ19_17240; carbamoyl-phosphate synthase small subunit: carA.
* L-Glutamine => D-Glucosamine 6-phosphate. L-Glutamine + D-Fructose 6-phosphate <=> L-Glutamate + D-Glucosamine 6-phosphate (R00768, EC 2.6.1.16). Catalysed by glutamine---fructose-6-phosphate transaminase (isomerizing): PSQ19_05395, PSQ19_10930.
* L-Glutamine => 5-Phosphoribosylamine. 5-Phosphoribosylamine + Diphosphate + L-Glutamate <=> L-Glutamine + 5-Phospho-alpha-D-ribose 1-diphosphate + H2O (R01072, EC 2.4.2.14). Catalysed by amidophosphoribosyltransferase: purF (PSQ19_05820).
* Pyruvate => L-Alanine. L-Alanine + NAD+ + H2O <=> Pyruvate + Ammonia + NADH + H+ (R00396, EC 1.4.1.1). Catalysed by alanine dehydrogenase: ald (PSQ19_07425).
* L-Aspartate => N6-(1,2-Dicarboxyethyl)-AMP. GTP + IMP + L-Aspartate <=> GDP + Orthophosphate + N6-(1,2-Dicarboxyethyl)-AMP (R01135, EC 6.3.4.4). Catalysed by adenylosuccinate synthase: PSQ19_09625.
* N6-(1,2-Dicarboxyethyl)-AMP => Fumarate. N6-(1,2-Dicarboxyethyl)-AMP <=> Fumarate + AMP (R01083, EC 4.3.2.2). Catalysed by adenylosuccinate lyase: purB (PSQ19_06510).
* L-Aspartate => N-Carbamoyl-L-aspartate. Carbamoyl phosphate + L-Aspartate <=> Orthophosphate + N-Carbamoyl-L-aspartate (R01397, EC 2.1.3.2). Catalysed by aspartate carbamoyltransferase catalytic subunit: PSQ19_04525.
* N-(L-Arginino)succinate => Fumarate. N-(L-Arginino)succinate <=> Fumarate + L-Arginine (R01086, EC 4.3.2.1). Catalysed by argininosuccinate lyase: argH (PSQ19_11610), argH (PSQ19_12290).

The pathway described above: Alanine, aspartate and glutamate metabolism - Devosia algicola
KEGG pathway dag00250
Class: Metabolism > Amino acid metabolism
